# Protein modification > glycosylation > O-linked glycosylation > hydroxyproline O-linked glycosylation > hydroxyproline-O-galactosyltransferase (GALT)

Organism: Beta vulgaris
Source: MapMan bin assignment (PLAZA 5.0)

Genes assigned to this bin (2):
- EL10Ac5g10892
- EL10Ac6g13120

Identifier: 18.1.2.1.5
Parent bin: Protein modification > glycosylation > O-linked glycosylation > hydroxyproline O-linked glycosylation
